Path2Models BMID000000141359: Phosphonate and phosphinate metabolism
Organism: Drosophila persimilis
2 reactions and 3 genes.
The model assigns no subsystems; reactions are grouped by the KEGG pathway of their KEGG reaction, so a group may be only a fragment of its pathway. Arrows are two-way because the pipeline did not curate directions.

1. CMP-2-aminoethylphosphonate:1,2-diacylglycerol ethanolaminephosphotransferase (MNXR59739_i), EC 2.7.8.1
   H(+) + CMP + Diacylglyceryl-2-aminoethylphosphonate <=> 1,2-diacyl-sn-glycerol + CMP-2-aminoethylphosphonate  (intracellular)
   Genes: LOC113564871 [Dper_GL18851] or LOC6593963 [Dper_GL26085]
   KEGG R04920

2. CTP:ethanolamine-phosphate cytidylyltransferase (MNXR55321_i), EC 2.7.7.14
   H(+) + diphosphate(3-) + CMP-2-aminoethylphosphonate <=> (2-aminoethyl)phosphonic acid zwitterion + CTP(3-)  (intracellular)
   Genes: Pect [Dper_GL26305]
   KEGG R04247

Genes: Pect, LOC113564871, LOC6593963